Organism: Arabis alpina
Source: PlantRegMap
Method: promoter motif matches that lie in conserved elements or pass the FunTFBS conservation filter

Targets with a functional binding site (FunTFBS) (47):
AALP_AA1G183500 AALP_AA1G183900 AALP_AA2G047800 AALP_AA2G047900 AALP_AA2G195200 AALP_AA3G023300 AALP_AA3G097200 AALP_AA3G166700 AALP_AA3G211400 AALP_AA3G211500 AALP_AA3G306800 AALP_AA3G325200 AALP_AA3G328700 AALP_AA4G025100 AALP_AA4G027300 AALP_AA4G048500 AALP_AA4G166500 AALP_AA4G214000 AALP_AA5G073800 AALP_AA5G218600 AALP_AA6G081700 AALP_AA6G090800 AALP_AA6G117800 AALP_AA6G136700 AALP_AA6G136800
AALP_AA6G210400 AALP_AA6G274100 AALP_AA7G011000 AALP_AA7G035900 AALP_AA7G141200 AALP_AA8G052100 AALP_AA8G060600 AALP_AA8G176600 AALP_AA8G204800 AALP_AA8G204900 AALP_AA8G205000 AALP_AA8G307400 AALP_AA8G307500 AALP_AA8G363400 AALP_AA8G396600 AALP_AA8G443500 AALP_AA8G452000 AALP_AA8G463400 AALP_AA8G476600 AALP_AA8G490900 AALP_AAs42556U000600 AALP_AAs54367U000900

Targets with a motif in a conserved element (156):
AALP_AA1G001700, AALP_AA1G013400, AALP_AA1G025000, AALP_AA1G041900, AALP_AA1G063000, AALP_AA1G064300, AALP_AA1G064400, AALP_AA1G080400, AALP_AA1G135100, AALP_AA1G153900, AALP_AA1G160700, AALP_AA1G202100, AALP_AA1G203700, AALP_AA1G248200, AALP_AA1G255300, AALP_AA1G259900, AALP_AA1G284600, AALP_AA1G300000, AALP_AA1G319500, AALP_AA1G345200, AALP_AA2G013000, AALP_AA2G023600, AALP_AA2G031400, AALP_AA2G071600, AALP_AA2G082000,
AALP_AA2G123300, AALP_AA2G158300, AALP_AA2G208300, AALP_AA2G250100, AALP_AA2G250200, AALP_AA2G253400, AALP_AA2G258700, AALP_AA3G009600, AALP_AA3G040800, AALP_AA3G045700, AALP_AA3G053300, AALP_AA3G075800, AALP_AA3G082100, AALP_AA3G086800, AALP_AA3G101000, AALP_AA3G103400, AALP_AA3G103500, AALP_AA3G133200, AALP_AA3G133300, AALP_AA3G157300, AALP_AA3G171400, AALP_AA3G185300, AALP_AA3G201500, AALP_AA3G210200, AALP_AA3G235900,
AALP_AA3G273900, AALP_AA3G347600, AALP_AA3G366000, AALP_AA3G368700, AALP_AA3G369500, AALP_AA3G374700, AALP_AA4G034200, AALP_AA4G046100, AALP_AA4G051600, AALP_AA4G059700, AALP_AA4G060900, AALP_AA4G119900, AALP_AA4G165200, AALP_AA4G177700, AALP_AA4G188000, AALP_AA4G205800, AALP_AA4G205900, AALP_AA4G213400, AALP_AA4G248500, AALP_AA4G252200, AALP_AA4G262900, AALP_AA5G000600, AALP_AA5G000700, AALP_AA5G005800, AALP_AA5G016100,
AALP_AA5G016200, AALP_AA5G016500, AALP_AA5G024900, AALP_AA5G028800, AALP_AA5G072400, AALP_AA5G114000, AALP_AA5G141900, AALP_AA5G142600, AALP_AA5G148600, AALP_AA5G160400, AALP_AA5G160500, AALP_AA5G174000, AALP_AA5G177800, AALP_AA5G205500, AALP_AA5G245900, AALP_AA5G247500, AALP_AA5G263100, AALP_AA5G265200, AALP_AA5G288300, AALP_AA6G024700, AALP_AA6G032200, AALP_AA6G052100, AALP_AA6G067900, AALP_AA6G077500, AALP_AA6G102800,
AALP_AA6G141700, AALP_AA6G142100, AALP_AA6G142700, AALP_AA6G149300, AALP_AA6G194500, AALP_AA6G229700, AALP_AA6G254200, AALP_AA6G280800, AALP_AA6G310300, AALP_AA6G312900, AALP_AA7G013100, AALP_AA7G050600, AALP_AA7G068500, AALP_AA7G070800, AALP_AA7G080500, AALP_AA7G085300, AALP_AA7G115000, AALP_AA7G125600, AALP_AA7G174500, AALP_AA7G203300, AALP_AA7G203400, AALP_AA7G222300, AALP_AA8G000500, AALP_AA8G013900, AALP_AA8G048400,
AALP_AA8G088500, AALP_AA8G094400, AALP_AA8G128600, AALP_AA8G156000, AALP_AA8G161800, AALP_AA8G162600, AALP_AA8G195700, AALP_AA8G229000, AALP_AA8G242300, AALP_AA8G248600, AALP_AA8G257900, AALP_AA8G307600, AALP_AA8G307700, AALP_AA8G340900, AALP_AA8G341000, AALP_AA8G362500, AALP_AA8G432800, AALP_AA8G433000, AALP_AA8G448200, AALP_AA8G449300, AALP_AA8G453600, AALP_AA8G463800, AALP_AA8G463900, AALP_AA8G465200, AALP_AA8G470600,
AALP_AA8G479400, AALP_AA8G493500, AALP_AAs61459U000200, AALP_AAs73268U000100, MCM7, PEP2

Regulon: AALP_AA7G198000 targets
